Organism: Agrococcus jenensis. Proteins placed by automatic annotation (unreviewed entries).

Sub-pathway: L-cysteine from L-homocysteine and L-serine
Step 1 of 2: cystathionine beta-synthase (EC 4.2.1.22). Genes: EDD26_0412 (A0A3N2APS6)
  L-homocysteine + L-serine = L,L-cystathionine + H2O [RHEA:10112]

Pathway: L-cysteine biosynthesis (amino-acid biosynthesis) in Agrococcus jenensis.
